L-lysine degradation via saccharopine pathway in Paenirhodobacter enshiensis

Class: Amino-acid degradation. Proteins placed by automatic annotation (unreviewed entries).

Sub-pathway: glutaryl-CoA from L-lysine
Step 6 of 6: dihydrolipoyllysine-residue succinyltransferase (EC 2.3.1.61). Genes: CG50_08725 (A0A086Y608)
  N(6)-[(R)-dihydrolipoyl]-L-lysyl-[protein] + succinyl-CoA = N(6)-[(R)-S(8)-succinyldihydrolipoyl]-L-lysyl-[protein] + CoA [RHEA:15213]
